One subsystem of phaeogem Schizocladia ischiensis, a genome-scale metabolic model of Schizocladia ischiensis: 3 reactions and 5 genes.

1. 2-OCTAPRENYL-6-METHOXYPHENOL-HYDROX-RXN
   2-methoxy-6-(all-trans-octaprenyl)phenol + dioxygen + NADPH + H+ => 2-methoxy-6-all trans-octaprenyl-1,4-benzoquinol + H2O + NADP+  (cytosol)
   Genes: S_ischiensis_contig13_2914_1

2. 2-Octaprenyl-6-methoxy-benzoquinol methylase
   S-adenosyl-L-methionine + 2-methoxy-6-all trans-octaprenyl-1,4-benzoquinol => H+ + S-adenosyl-L-homocysteine + 6-methoxy-3-methyl-2-all-trans-octaprenyl-1,4-benzoquinol  (cytosol)
   Genes: S_ischiensis_contig35_10912_1

3. Hydroxybenzoate octaprenyltransferase
   all-trans-octaprenyl diphosphate + 4-Hydroxybenzoate => 4-hydroxy-3-octaprenylbenzoate + diphosphate  (cytosol)
   Genes: (S_ischiensis_contig42_12791_1) or (S_ischiensis_contig6_16596_1) or (S_ischiensis_contig77_18996_1)

Genes: S_ischiensis_contig13_2914_1, S_ischiensis_contig35_10912_1, S_ischiensis_contig42_12791_1, S_ischiensis_contig6_16596_1, S_ischiensis_contig77_18996_1

Subsystem: ubiquinol-8 biosynthesis (prokaryotic)